Lipid A biosynthesis in Dialister massiliensis Marseille-P5638

Genome GCF_900343095.1 (Negativicutes); 9 of 9 orthologous groups present.

- LpxA, Acyl-[acyl carrier protein]--UDP-N-acetylglucosamine O-acyltransferase (COG1043; EC 2.3.1.129): DHT67_RS08170 (WP_108850552.1, 270 aa), DHT67_RS08175 (WP_108850553.1, 270 aa)
  a (3R)-hydroxyacyl-[ACP] + UDP-N-acetyl-alpha-D-glucosamine = a UDP-3-O-[(3R)-3-hydroxyacyl]-N-acetyl-alpha-D-glucosamine + holo-[ACP]
- LpxC, UDP-3-O-acyl-N-acetylglucosamine deacetylase (COG0774; EC 3.5.1.108): DHT67_RS08185 (WP_108850555.1, 279 aa)
  a UDP-3-O-[(3R)-3-hydroxyacyl]-N-acetyl-alpha-D-glucosamine + H2O = a UDP-3-O-[(3R)-3-hydroxyacyl]-alpha-D-glucosamine + acetate
- LpxD, UDP-3-O-[3-hydroxymyristoyl] glucosamine N-acyltransferase (COG1044; EC 2.3.1.191): DHT67_RS01030 (WP_108849695.1, 341 aa)
  a UDP-3-O-[(3R)-3-hydroxyacyl]-alpha-D-glucosamine + a (3R)-hydroxyacyl-[ACP] = a UDP-2-N,3-O-bis[(3R)-3-hydroxyacyl]-alpha-D-glucosamine + holo-[ACP] + H(+)
- LpxB, Lipid A disaccharide synthetase (COG0763; EC 2.4.1.182): DHT67_RS04545 (WP_108850054.1, 380 aa)
  a lipid X + a UDP-2-N,3-O-bis[(3R)-3-hydroxyacyl]-alpha-D-glucosamine = a lipid A disaccharide + UDP + H(+)
- LpxK, Tetraacyldisaccharide-1-P 4'-kinase (Lipid A 4'-kinase) (COG1663; EC 2.7.1.130): DHT67_RS04530 (WP_108850053.1, 370 aa)
  a lipid A disaccharide + ATP = a lipid IVA + ADP + H(+)
- KdsA, 3-deoxy-D-manno-octulosonic acid (KDO) 8-phosphate synthase (COG2877; EC 2.5.1.55): DHT67_RS04520 (WP_022382373.1, 281 aa)
  D-arabinose 5-phosphate + phosphoenolpyruvate + H2O = 3-deoxy-alpha-D-manno-2-octulosonate-8-phosphate + phosphate
- KdsB, CMP-2-keto-3-deoxyoctulosonic acid synthetase (COG1212; EC 2.7.7.38): DHT67_RS04525 (WP_108850052.1, 243 aa)
  3-deoxy-alpha-D-manno-oct-2-ulosonate + CTP = CMP-3-deoxy-beta-D-manno-octulosonate + diphosphate
- KdtA, 3-deoxy-D-manno-octulosonic-acid transferase (COG1519; EC 2.4.99.12;EC 2.4.99.13): DHT67_RS04535 (WP_022382376.1, 442 aa)
  a lipid IVA + CMP-3-deoxy-beta-D-manno-octulosonate = an alpha-Kdo-(2->6)-lipid IVA + CMP + H(+); an alpha-Kdo-(2->6)-lipid IVA + CMP-3-deoxy-beta-D-manno-octulosonate = an alpha-Kdo-(2->4)-alpha-Kdo-(2->6)-lipid IVA + CMP + H(+)
- LpxP, Palmitoleoyl-ACP: Kdo2-lipid-IV acyltransferase (COG1560; EC 2.3.1.242): DHT67_RS01035 (WP_108850874.1, 304 aa), DHT67_RS04505 (WP_022382370.1, 328 aa)
  (9Z)-hexadecenoyl-[ACP] + alpha-Kdo-(2->4)-alpha-Kdo-(2->6)-lipid IVA (E. coli) = (9Z)-hexadecenoyl-(Kdo)2-lipid IVA (E. coli) + holo-[ACP]
